A KEGG organism pathway
Organism: Mycolicibacterium alvei (Prokaryotes > Bacteria > Actinomycetota > Mycolicibacterium)
Derived from the reference map by orthology, which does not show that the pathway is active here.
Only part of this genome's gene assignments is listed here.

Reactions
- sn-Glycerol 3-phosphate => 1-Acyl-sn-glycerol 3-phosphate. sn-Glycerol 3-phosphate + Acyl-CoA <=> 1-Acyl-sn-glycerol 3-phosphate + CoA (R00851, EC 2.3.1.15). Catalysed by glycerol-3-phosphate O-acyltransferase: MALV_54460.
- 1-Acyl-sn-glycerol 3-phosphate => Phosphatidate. Phosphatidate + CoA <=> 1-Acyl-sn-glycerol 3-phosphate + Acyl-CoA (R02241, EC 2.3.1.51). Catalysed by 1-acyl-sn-glycerol-3-phosphate acyltransferase: MALV_03080.
- 1,2-Diacyl-sn-glycerol => Triacylglycerol. Triacylglycerol + CoA <=> 1,2-Diacyl-sn-glycerol + Acyl-CoA (R02251, EC 2.3.1.20). Catalysed by wax synthase / diacylglycerol O-acyltransferase: MALV_02550, MALV_19310, MALV_33170, MALV_35880, MALV_36370, MALV_39350, MALV_49280, MALV_54440; diacylglycerol O-acyltransferase / trehalose O-mycolyltransferase / mycolyltransferase Ag85: MALV_06560, fbpB (MALV_18100), MALV_37110, MALV_38640.
- 1-Acylglycerol => Glycerol. 1-Acylglycerol + H2O <=> Glycerol + Fatty acid (R01351, EC 3.1.1.23). Catalysed by acylglycerol lipase: MALV_33650.
- sn-Glycerol 3-phosphate => Glycerol. sn-Glycerol 3-phosphate + H2O <=> Glycerol + Orthophosphate (R00841, EC 3.1.3.21). Catalysed by glycerol-1-phosphatase: MALV_05000.
- Glycerol => sn-Glycerol 3-phosphate. ATP + Glycerol <=> ADP + sn-Glycerol 3-phosphate (R00847, EC 2.7.1.30). Catalysed by glycerol kinase: glpK (MALV_40040).
- 1,2-Diacyl-sn-glycerol => Phosphatidate. ATP + 1,2-Diacyl-sn-glycerol <=> ADP + Phosphatidate (R02240, EC 2.7.1.107). Catalysed by diacylglycerol kinase (ATP): MALV_02200.
- D-Glyceraldehyde <=> D-Glycerate. D-Glyceraldehyde + NAD+ + H2O <=> D-Glycerate + NADH + H+ (R01752, EC 1.2.1.3). Catalysed by aldehyde dehydrogenase (NAD+): MALV_14610, MALV_16030, MALV_16870, MALV_21150, MALV_21990, MALV_29400, MALV_32880, MALV_33030, MALV_35650, MALV_43600, MALV_53310, MALV_53440.
- D-Glycerate => 2-Phospho-D-glycerate. D-Glycerate + ATP <=> 2-Phospho-D-glycerate + ADP (R08572, EC 2.7.1.165). Catalysed by glycerate 2-kinase: MALV_14740.
- Glycerol <=> D-Glyceraldehyde. Glycerol + NADP+ <=> D-Glyceraldehyde + NADPH + H+ (R01041, EC 1.1.1.2). Catalysed by alcohol dehydrogenase (NADP+): adhC2 (MALV_16300).

The pathway described above: Glycerolipid metabolism - Mycolicibacterium alvei
KEGG pathway malv00561
Class: Metabolism > Lipid metabolism
